RNA processing > RNA modification > tRNA methylation > TRM11-TRM112 tRNA guanosine-methyltransferase complex > component TRM11
Allium sativum, MapMan bin assignment (PLAZA 5.0)

Identifier: 16.5.7.5.1
Parent bin: RNA processing > RNA modification > tRNA methylation > TRM11-TRM112 tRNA guanosine-methyltransferase complex

Genes assigned to this bin (1):
- Asa5G04502
